FMN biosynthesis in Hypsizygus marmoreus

Class: Cofactor biosynthesis. Proteins placed by automatic annotation (unreviewed entries).

Other members. Genes: FMN1 (Hypma_009595, A0A369JN05)
